Pantothenate and CoA biosynthesis - Mycolicibacterium anyangense
KEGG pathway many00770
Organism: Mycolicibacterium anyangense (Prokaryotes > Bacteria > Actinomycetota > Mycolicibacterium)
The steps and any description are KEGG's general ones. This genome's genes are matched to them by orthology.
Class: Metabolism > Metabolism of cofactors and vitamins

## Coenzyme A biosynthesis, pantothenate => CoA (module M00120, complete in this genome)
(1) Pantothenate => D-4'-Phosphopantothenate. ATP + Pantothenate <=> ADP + D-4'-Phosphopantothenate (R03018, EC 2.7.1.33). Catalysed by type I pantothenate kinase: coaA (MANY_27120); type III pantothenate kinase: coaX (MANY_33460).
(2) D-4'-Phosphopantothenate => (R)-4'-Phosphopantothenoyl-L-cysteine. CTP + D-4'-Phosphopantothenate + L-Cysteine <=> CMP + Diphosphate + (R)-4'-Phosphopantothenoyl-L-cysteine (R04231, EC 6.3.2.5). Catalysed by phosphopantothenoylcysteine decarboxylase / phosphopantothenate---cysteine ligase: coaBC (MANY_10080).
(3) (R)-4'-Phosphopantothenoyl-L-cysteine => Pantetheine 4'-phosphate. (R)-4'-Phosphopantothenoyl-L-cysteine <=> Pantetheine 4'-phosphate + CO2 (R03269, EC 4.1.1.36). Catalysed by phosphopantothenoylcysteine decarboxylase / phosphopantothenate---cysteine ligase: coaBC.
(4) Pantetheine 4'-phosphate <=> Dephospho-CoA. ATP + Pantetheine 4'-phosphate <=> Diphosphate + Dephospho-CoA (R03035, EC 2.7.7.3). Catalysed by pantetheine-phosphate adenylyltransferase: coaD (MANY_04200).
(5) Dephospho-CoA => CoA. ATP + Dephospho-CoA <=> ADP + CoA (R00130, EC 2.7.1.24). Catalysed by dephospho-CoA kinase: coaE (MANY_16910).

## Pantothenate biosynthesis, valine/L-aspartate => pantothenate (module M00119, partly present)
(1) L-Valine <=> 3-Methyl-2-oxobutanoic acid. L-Valine + 2-Oxoglutarate <=> 3-Methyl-2-oxobutanoic acid + L-Glutamate (R01214, EC 2.6.1.42). Catalysed by branched-chain amino acid aminotransferase: ilvE (MANY_18430).
(2) 3-Methyl-2-oxobutanoic acid => 2-Dehydropantoate. 5,10-Methylenetetrahydrofolate + 3-Methyl-2-oxobutanoic acid + H2O <=> Tetrahydrofolate + 2-Dehydropantoate (R01226, EC 2.1.2.11). Catalysed by 3-methyl-2-oxobutanoate hydroxymethyltransferase: panB (MANY_18700).
(3) 2-Dehydropantoate <=> (R)-Pantoate. Reaction R02472. No gene is listed for this step.
(4) New starting compound: L-Aspartate => beta-Alanine. L-Aspartate <=> beta-Alanine + CO2 (R00489, EC 4.1.1.11). Catalysed by aspartate 1-decarboxylase: panD_1 (MANY_00030), panD_2 (MANY_33470), panD_3 (MANY_54120).
(5) (R)-Pantoate + beta-Alanine => Pantothenate. ATP + (R)-Pantoate + beta-Alanine <=> AMP + Diphosphate + Pantothenate (R02473, EC 6.3.2.1). Catalysed by pantoate--beta-alanine ligase: panC (MANY_33480).

## Further reactions
- 3-Aminopropanal => beta-Alanine. 3-Aminopropanal + NAD+ + H2O <=> beta-Alanine + NADH + H+ (R00904, EC 1.2.1.3). Catalysed by aldehyde dehydrogenase (NAD+): MANY_01660, MANY_02130, MANY_04840, MANY_08400, MANY_14940, MANY_15860, MANY_24610, MANY_24850, MANY_32000, MANY_41320, MANY_42480, MANY_43730.
- Pantetheine 4'-phosphate <=> Dephospho-CoA. Dephospho-CoA + H2O <=> Pantetheine 4'-phosphate + AMP (R03036, EC 3.6.1.9). Catalysed by nucleoside triphosphate diphosphatase: mazG (MANY_28320).
- CoA + Apo-[acyl-carrier protein] => Acyl-carrier protein + Adenosine 3',5'-bisphosphate. CoA + Apo-[acyl-carrier protein] <=> Adenosine 3',5'-bisphosphate + Acyl-carrier protein (R01625, EC 2.7.8.7). Catalysed by holo-[acyl-carrier protein] synthase: acpS_1 (MANY_21760), acpS_2 (MANY_51890).
- Pyruvate => (S)-2-Acetolactate. (S)-2-Acetolactate + CO2 <=> 2 Pyruvate (R00226, EC 2.2.1.6). Catalysed by acetolactate synthase I/II/III large subunit: ilvB (MANY_03780), ilvX (MANY_32360), MANY_54010; acetolactate synthase I/III small subunit: ilvH (MANY_03790).
- (S)-2-Acetolactate => (R)-2,3-Dihydroxy-3-methylbutanoate. (R)-2,3-Dihydroxy-3-methylbutanoate + NADP+ <=> (S)-2-Acetolactate + NADPH + H+ (R04439, EC 1.1.1.86). Catalysed by ketol-acid reductoisomerase: ilvC (MANY_03800).
- (R)-2,3-Dihydroxy-3-methylbutanoate => 3-Methyl-2-oxobutanoic acid. (R)-2,3-Dihydroxy-3-methylbutanoate <=> 3-Methyl-2-oxobutanoic acid + H2O (R04441, EC 4.2.1.9). Catalysed by dihydroxy-acid dehydratase: ilvD_1 (MANY_37890), ilvD_2 (MANY_43100).
- Pantetheine => Pantetheine 4'-phosphate. ATP + Pantetheine <=> ADP + Pantetheine 4'-phosphate (R02971, EC 2.7.1.33). Catalysed by type I pantothenate kinase: coaA; type III pantothenate kinase: coaX.
- N-((R)-Pantothenoyl)-L-cysteine => (R)-4'-Phosphopantothenoyl-L-cysteine. ATP + N-((R)-Pantothenoyl)-L-cysteine <=> ADP + (R)-4'-Phosphopantothenoyl-L-cysteine (R04391, EC 2.7.1.33). Catalysed by type I pantothenate kinase: coaA; type III pantothenate kinase: coaX.

## Modules complete in this genome
- Valine/isoleucine biosynthesis, pyruvate => valine / 2-oxobutanoate => isoleucine (M00019)
- Coenzyme A biosynthesis, pantothenate => CoA (M00120)
